A KEGG organism pathway
Organism: Finegoldia magna (Prokaryotes > Bacteria > other Bacillota > Finegoldia)
The steps and any description are KEGG's general ones. This genome's genes are matched to them by orthology.

[Genes]
FMG_0888: putative 8-oxoguanine DNA glycosylase [K03660; EC 3.2.2.-, 4.2.99.18]
FMG_0719: endonuclease III [K10773; EC 3.2.2.-, 4.2.99.18]
FMG_0640: uracil-DNA glycosylase [K03648; EC 3.2.2.27]
FMG_0258: exodeoxyribonuclease III [K01142; EC 3.1.11.2]
FMG_0718: endonuclease IV [K01151; EC 3.1.21.2]
FMG_0343: DNA polymerase I [K02335; EC 2.7.7.7]
FMG_0811: single-strand DNA-specific exonuclease [K07462; EC 3.1.-.-]
FMG_0569: NAD-dependent DNA ligase [K01972; EC 6.5.1.2]

The pathway described above: Base excision repair - Finegoldia magna
KEGG pathway fma03410
Class: Genetic Information Processing > Replication and repair
